Gravitropism under normal or artificial gravity environments

Organism: Picea abies
Source: Plant Reactome R-PAB-9826798; GO: gravitropism (GO:0009630)

Inferred computationally, by protein orthology, from the curated rice pathway; names of forms and residue numbers follow that pathway's proteins.

Part of: Responses to stimuli: abiotic stimuli and stresses
Child pathways:
- Regulation of seed germination and coleoptile growth under submergence and normal gravity environment
- Root gravitropism
- Shoot gravitropism: development, growth, and architecture of shoot in response to gravity

Genes (sub-pathways included) (84): MA_100472g0010, MA_10195165g0010, MA_10426672g0010, MA_10427209g0020, MA_10427464g0020, MA_10427464g0040, MA_10428446g0010, MA_10429029g0010, MA_10429460g0010, MA_10429891g0010, MA_10429891g0020, MA_10430059g0010, MA_10430083g0010, MA_10430611g0010, MA_10431443g0010, MA_10432381g0010, MA_10433663g0010, MA_10433998g0010, MA_10434172g0010, MA_10435426g0010, MA_10436172g0010, MA_10436445g0020, MA_10437205g0010, MA_10437211g0010, MA_10437241g0010, MA_107643g0010, MA_110581g0010, MA_11509g0010, MA_11814g0010, MA_12253g0010, MA_13020g0010, MA_139682g0010, MA_14566g0010, MA_145712g0010, MA_15024g0020, MA_151542g0010, MA_15687g0010, MA_16704g0010, MA_167684g0010, MA_18674g0010, MA_19189g0010, MA_195595g0010, MA_19575g0010, MA_199910g0010, MA_210464g0010, MA_22749g0010, MA_245615g0010, MA_253196g0010, MA_263616g0010, MA_294189g0010, MA_3040g0010, MA_33469g0010, MA_35349g0010, MA_353910g0010, MA_39339g0010, MA_41523g0010, MA_42538g0010, MA_4783697g0010, MA_482543g0010, MA_483708g0010, MA_49143g0010, MA_494146g0010, MA_60825g0010, MA_61553g0010, MA_62110g0010, MA_6326g0010, MA_6787335g0010, MA_69724g0010, MA_7480666g0010, MA_8030939g0010, MA_82481g0010, MA_8277894g0010, MA_83125g0010, MA_83430g0010, MA_84376g0010, MA_864356g0010, MA_88294g0010, MA_887520g0010, MA_906445g0010, MA_91155g0010, MA_93796g0010, MA_9556g0010, MA_9810350g0010, MA_9917420g0010
Oryza sativa Japonica Group genes: CPK13, CPK5, RBOHE, RBOHF